A KEGG organism pathway
Organism: Steroidobacter denitrificans (Prokaryotes > Bacteria > other Gammaproteobacteria > Steroidobacter)
Genes are placed on KEGG's reference pathway by orthology. The organism may not use every step.

## Reaction sequence 1
Step 1: Pimeloyl-[acyl-carrier protein] => 8-Amino-7-oxononanoate. Pimeloyl-[acyl-carrier protein] + L-Alanine <=> 8-Amino-7-oxononanoate + Acyl-carrier protein + CO2 (R10124, EC 2.3.1.47). Catalysed by 8-amino-7-oxononanoate synthase: ACG33_06640.
Step 2: New starting compound: Pimeloyl-CoA => 8-Amino-7-oxononanoate. Pimeloyl-CoA + L-Alanine <=> 8-Amino-7-oxononanoate + CoA + CO2 (R03210, EC 2.3.1.47). Catalysed by 8-amino-7-oxononanoate synthase: ACG33_06640.
Step 3: 8-Amino-7-oxononanoate => 7,8-Diaminononanoate. S-Adenosyl-L-methionine + 8-Amino-7-oxononanoate <=> S-Adenosyl-4-methylthio-2-oxobutanoate + 7,8-Diaminononanoate (R03231, EC 2.6.1.62). Catalysed by adenosylmethionine---8-amino-7-oxononanoate aminotransferase: ACG33_06635.
Step 4: 7,8-Diaminononanoate => Dethiobiotin. ATP + 7,8-Diaminononanoate + CO2 <=> ADP + Orthophosphate + Dethiobiotin (R03182, EC 6.3.3.3). Catalysed by dethiobiotin synthetase: ACG33_06645.
Step 5: Dethiobiotin => Biotin. Dethiobiotin + Sulfur donor + 2 S-Adenosyl-L-methionine + 2 e- + 2 H+ <=> Biotin + 2 L-Methionine + 2 5'-Deoxyadenosine (R01078, EC 2.8.1.6). Catalysed by biotin synthase: ACG33_15305.

## Reaction sequence 2 (genes listed for only part of it)
Step 1: Malonyl-[acyl-carrier protein] => Malonyl-[acp] methyl ester. S-Adenosyl-L-methionine + Malonyl-[acyl-carrier protein] <=> S-Adenosyl-L-homocysteine + Malonyl-[acp] methyl ester (R09543, EC 2.1.1.197). Catalysed by malonyl-CoA O-methyltransferase: ACG33_15310.
Step 2: Malonyl-[acp] methyl ester => 3-Ketoglutaryl-[acp] methyl ester. Malonyl-[acp] methyl ester + Malonyl-[acyl-carrier protein] <=> 3-Ketoglutaryl-[acp] methyl ester + CO2 + Acyl-carrier protein (R10115, EC 2.3.1.179, 2.3.1.41). Catalysed by 3-oxoacyl-[acyl-carrier-protein] synthase I: ACG33_10860; 3-oxoacyl-[acyl-carrier-protein] synthase II: ACG33_07755, ACG33_14375.
Step 3: 3-Ketoglutaryl-[acp] methyl ester => 3-Hydroxyglutaryl-[acp] methyl ester. 3-Ketoglutaryl-[acp] methyl ester + NADPH + H+ <=> 3-Hydroxyglutaryl-[acp] methyl ester + NADP+ (R10116, EC 1.1.1.100). Catalysed by 3-oxoacyl-[acyl-carrier protein] reductase: ACG33_00170, ACG33_00295, ACG33_03885, ACG33_06500, fabG (ACG33_06745), fabG (ACG33_07745), ACG33_07915.
Step 4: 3-Hydroxyglutaryl-[acp] methyl ester => Enoylglutaryl-[acp] methyl ester. 3-Hydroxyglutaryl-[acp] methyl ester <=> Enoylglutaryl-[acp] methyl ester + H2O (R10117, EC 4.2.1.59). Catalysed by 3-hydroxyacyl-[acyl-carrier-protein] dehydratase: ACG33_09625.
Step 5: Enoylglutaryl-[acp] methyl ester => Glutaryl-[acp] methyl ester. Enoylglutaryl-[acp] methyl ester + NADPH + H+ <=> Glutaryl-[acp] methyl ester + NADP+ (R10118, EC 1.3.1.10). Catalysed by enoyl-[acyl-carrier protein] reductase I: ACG33_04640.
Step 6: Glutaryl-[acp] methyl ester => 3-Ketopimeloyl-[acp] methyl ester. Glutaryl-[acp] methyl ester + Malonyl-[acyl-carrier protein] <=> 3-Ketopimeloyl-[acp] methyl ester + CO2 + Acyl-carrier protein (R10119, EC 2.3.1.179, 2.3.1.41). Catalysed by 3-oxoacyl-[acyl-carrier-protein] synthase I: ACG33_10860; 3-oxoacyl-[acyl-carrier-protein] synthase II: ACG33_07755, ACG33_14375.
Step 7: 3-Ketopimeloyl-[acp] methyl ester => 3-Hydroxypimeloyl-[acp] methyl ester. 3-Ketopimeloyl-[acp] methyl ester + NADPH + H+ <=> 3-Hydroxypimeloyl-[acp] methyl ester + NADP+ (R10120, EC 1.1.1.100). Catalysed by 3-oxoacyl-[acyl-carrier protein] reductase: ACG33_00170, ACG33_00295, ACG33_03885, ACG33_06500, fabG, ACG33_07915.
Step 8: 3-Hydroxypimeloyl-[acp] methyl ester => Enoylpimeloyl-[acp] methyl ester. 3-Hydroxypimeloyl-[acp] methyl ester <=> Enoylpimeloyl-[acp] methyl ester + H2O (R10121, EC 4.2.1.59). Catalysed by 3-hydroxyacyl-[acyl-carrier-protein] dehydratase: ACG33_09625.
Step 9: Enoylpimeloyl-[acp] methyl ester => Pimeloyl-[acyl-carrier protein] methyl ester. Enoylpimeloyl-[acp] methyl ester + NADPH + H+ <=> Pimeloyl-[acyl-carrier protein] methyl ester + NADP+ (R10122, EC 1.3.1.10). Catalysed by enoyl-[acyl-carrier protein] reductase I: ACG33_04640.
Step 10: Pimeloyl-[acyl-carrier protein] methyl ester => Pimeloyl-[acyl-carrier protein]. Reaction R09725. No gene is listed for this step.

## Further reactions
* 8-Amino-7-(carboxyamino)nonanoate => Dethiobiotin. 8-Amino-7-(carboxyamino)nonanoate + ATP <=> Dethiobiotin + ADP + Orthophosphate (R12934, EC 6.3.3.3). Catalysed by dethiobiotin synthetase: ACG33_06645.
* Biotin => Biotinyl-5'-AMP. ATP + Biotin <=> Diphosphate + Biotinyl-5'-AMP (R01074, EC 6.3.4.15). Catalysed by BirA family transcriptional regulator, biotin operon repressor / biotin---[acetyl-CoA-carboxylase] ligase: ACG33_03340.
* Biotinyl-5'-AMP => Holo-[carboxylase]. Biotinyl-5'-AMP + Apo-[carboxylase] <=> AMP + Holo-[carboxylase] (R05145, EC 6.3.4.15). Catalysed by BirA family transcriptional regulator, biotin operon repressor / biotin---[acetyl-CoA-carboxylase] ligase: ACG33_03340.

This pathway is Biotin metabolism - Steroidobacter denitrificans.
KEGG pathway sdf00780
Class: Metabolism > Metabolism of cofactors and vitamins

## Modules complete in this genome
* Biotin biosynthesis, pimeloyl-ACP/CoA => biotin (M00123)
